External stimuli response > light > UV-A/blue light > phototropin-mediated photoperception > phototropin photoreceptor
Beta vulgaris subsp. vulgaris, MapMan bin assignment (MapMan store resource 534)

Identifier: 26.1.2.2.1
Parent bin: External stimuli response > light > UV-A/blue light > phototropin-mediated photoperception

Genes assigned to this bin (2):
- bv7_174900_kkgj
- bv9_216030_imyp
